Organism: Methanomicrobium antiquum DSM 21220, genome GCF_029633915.1 (Euryarchaeota); 3 of 8 orthologous groups of one pathway present.

- CysH, Phosphoadenylyl sulfate (PAPS) reductase (COG0175; EC 1.8.4.8): L1994_RS03830 (WP_278100364.1, 468 aa), L1994_RS05800 (WP_278100732.1, 902 aa)
  [thioredoxin]-disulfide + sulfite + adenosine 3',5'-bisphosphate + 2 H(+) = [thioredoxin]-dithiol + 3'-phosphoadenylyl sulfate
- CysE, Serine acetyltransferase (COG1045; EC 2.3.1.30): L1994_RS02175 (WP_278100057.1, 321 aa)
  L-serine + acetyl-CoA = O-acetyl-L-serine + CoA
- CysK, Cysteine synthase (COG0031; EC 2.5.1.47): L1994_RS02180 (WP_278100058.1, 312 aa)
  O-acetyl-L-serine + hydrogen sulfide = L-cysteine + acetate
Not found in this genome: CysN (COG2895), MET3 (COG2046), CysC (COG0529), CysJ (COG0369), CysI (COG0155)

Pathway or system: Cysteine biosynthesis.
